Organism: Pedobacter psychroterrae. Proteins placed by automatic annotation (unreviewed entries).

Member: apolipoprotein N-acyltransferase (EC 2.3.1.269). Genes: lnt (EZ437_06170, A0A4R0NU86)
  N-terminal S-1,2-diacyl-sn-glyceryl-L-cysteinyl-[lipoprotein] + a glycerophospholipid = N-acyl-S-1,2-diacyl-sn-glyceryl-L-cysteinyl-[lipoprotein] + a 2-acyl-sn-glycero-3-phospholipid + H(+) [RHEA:48228]

Pathway: lipoprotein biosynthesis (N-acyl transfer) (protein modification) in Pedobacter psychroterrae.
